Nitrate reduction (assimilation) in Marinobacter halophilus

Class: Nitrogen metabolism. Proteins placed by automatic annotation (unreviewed entries).

Other members. Genes: C7H08_01040 (A0A2T1KJ22)
